Glycolysis/gluconeogenesis in Methanosphaera stadtmanae DSM 3091
Subsystem of AGORA2 Methanosphaera stadtmanae DSM 3091, a genome-scale metabolic model of Methanosphaera stadtmanae DSM 3091, version 2.01. It holds 11 reactions and 9 genes.
Reactions are grouped by the subsystem they have in other AGORA2 strains.

1. Acetyl Coenzyme A Synthetase (ACS), EC 6.2.1.1
   Acetate + ATP + Coenzyme A → Acetyl-CoA + AMP + Diphosphate  (cytoplasm)
   Genes: g.948.peg.232

2. Enolase (ENO), EC 4.2.1.11
   D-Glycerate 2-phosphate ⇌ Water + Phosphoenolpyruvate  (cytoplasm)
   Genes: 339860.6.829_3.peg

3. Fructose-Bisphosphate Aldolase (FBA), EC 4.1.2.13
   D-Fructose 1,6-bisphosphate ⇌ Dihydroxyacetone phosphate + Glyceraldehyde 3-phosphate  (cytoplasm)

4. Triose-Phosphate Isomerase (TPI), EC 5.3.1.1
   Dihydroxyacetone phosphate ⇌ Glyceraldehyde 3-phosphate  (cytoplasm)
   Genes: 339860.6.1322_45.peg

5. D-Glyceraldehyde-3-phosphate:NADP+ oxidoreductase(phosphorylating) (GAPD_NADP), EC 1.2.1.13, 1.2.1.59
   Glyceraldehyde 3-phosphate + Nicotinamide adenine dinucleotide phosphate + hydrogenphosphate ⇌ 3-Phospho-D-glyceroyl phosphate + proton + Nicotinamide adenine dinucleotide phosphate - reduced  (cytoplasm)
   Genes: g.948.peg.507

6. Phosphoglycerate Kinase (PGK), EC 2.7.2.3
   3-Phospho-D-glycerate + ATP ⇌ 3-Phospho-D-glyceroyl phosphate + ADP  (cytoplasm)
   Genes: 339860.6.1321_30.peg

7. Fructose-Bisphosphatase (FBP), EC 3.1.3.11
   D-Fructose 1,6-bisphosphate + Water → D-Fructose 6-phosphate + hydrogenphosphate  (cytoplasm)
   Genes: g.948.peg.1069

8. Glucose-6-Phosphate Isomerase (PGI), EC 5.3.1.9
   D-Glucose 6-phosphate ⇌ D-Fructose 6-phosphate  (cytoplasm)

9. pyruvate dehydrogenase (dihydrolipoamide dehydrogenase) (PDHc), EC 1.8.1.4
   dihydrolipoamide + Nicotinamide adenine dinucleotide → proton + lipoamide + Nicotinamide adenine dinucleotide - reduced  (cytoplasm)
   Genes: g.948.peg.187

10. Phosphoglycerate Mutase (PGM), EC 5.4.2.1, 5.4.2.11, 5.4.2.12
   D-Glycerate 2-phosphate ⇌ 3-Phospho-D-glycerate  (cytoplasm)
   Genes: 339860.6.1246_35.peg

11. phosphoenolpyruvate synthase (PPS), EC 2.7.9.2
   ATP + Water + Pyruvate → AMP + 2 proton + Phosphoenolpyruvate + hydrogenphosphate  (cytoplasm)
   Genes: g.948.peg.203

Genes: g.948.peg.232, 339860.6.829_3.peg, g.948.peg.1069, g.948.peg.507, g.948.peg.187, 339860.6.1321_30.peg, 339860.6.1246_35.peg, g.948.peg.203, 339860.6.1322_45.peg